L-phenylalanine degradation in Lysobacter dokdonensis DS-58

Class: Amino-acid degradation. Proteins placed by automatic annotation (unreviewed entries).

Sub-pathway: acetoacetate and fumarate from L-phenylalanine
Step 1 of 6: phenylalanine 4-monooxygenase (EC 1.14.16.1). Genes: LF41_1368 (A0A0A2WZD3)
  (6R)-L-erythro-5,6,7,8-tetrahydrobiopterin + L-phenylalanine + O2 = (4aS,6R)-4a-hydroxy-L-erythro-5,6,7,8-tetrahydrobiopterin + L-tyrosine [RHEA:20273]
Step 4 of 6: homogentisate 1,2-dioxygenase (EC 1.13.11.5). Genes: hmgA (LF41_2239, A0A0A2WMW5)
  homogentisate + O2 = 4-maleylacetoacetate + H(+) [RHEA:15449]
